Glutathione biosynthesis in Rhizopus azygosporus

Class: Sulfur metabolism. Proteins placed by automatic annotation (unreviewed entries).

Sub-pathway: glutathione from L-cysteine and L-glutamate
Step 1 of 2: glutamate--cysteine ligase (EC 6.3.2.2). Genes: CU097_001252 (A0A367ILB5), CU097_012742 (A0A367JP06)
  L-cysteine + L-glutamate + ATP = gamma-L-glutamyl-L-cysteine + ADP + phosphate + H(+) [RHEA:13285]
Step 2 of 2: glutathione synthase (EC 6.3.2.3). Genes: CU097_013523 (A0A367JV28), CU097_014110 (A0A367KAF4)
  gamma-L-glutamyl-L-cysteine + glycine + ATP = glutathione + ADP + phosphate + H(+) [RHEA:13557]

Not placed at a step:
Other members. Genes: CU097_014273 (A0A367JZ34), CU097_015448 (A0A367K9E6)
